One subsystem of Psychrobacter_glaciei_S31_bc26_testmultiplegenomes (TheMEMOLab/SalmonMicrobialGenomeAtlas_SMGA), a genome-scale metabolic model of Psychrobacter glaciei: 9 reactions and 15 genes.

1. 2-Oxo-2,5-dihydrofuran-5-acetate delta3-delat2-isomerase
   Muconolactone <-> 5-Oxo-4,5-dihydrofuran-2-acetate  (cytosol)
   Genes: Psychrobacter_glaciei_S31_bc26__testmultiplegenomes.RAST.CDS.1381

2. 3-oxoadipate enol-lactone hydrolase, EC 3.1.1.24
   5-Oxo-4,5-dihydrofuran-2-acetate + H2O -> 3-Oxoadipate + H+  (cytosol)
   Genes: Psychrobacter_glaciei_S31_bc26__testmultiplegenomes.RAST.CDS.1391 or Psychrobacter_glaciei_S31_bc26__testmultiplegenomes.RAST.CDS.1706

3. 3-oxoadipate CoA-transferase, EC 2.8.3.6
   3-Oxoadipate + Succinyl-CoA -> 3-Oxoadipyl-CoA + Succinate  (cytosol)
   Genes: Psychrobacter_glaciei_S31_bc26__testmultiplegenomes.RAST.CDS.805 or Psychrobacter_glaciei_S31_bc26__testmultiplegenomes.RAST.CDS.804 or Psychrobacter_glaciei_S31_bc26__testmultiplegenomes.RAST.CDS.1388 or Psychrobacter_glaciei_S31_bc26__testmultiplegenomes.RAST.CDS.1389

4. 3-oxoadipyl-CoA thiolase, EC 2.3.1.16, 2.3.1.174
   CoA + 3-Oxoadipyl-CoA -> Acetyl-CoA + Succinyl-CoA  (cytosol)
   Genes: Psychrobacter_glaciei_S31_bc26__testmultiplegenomes.RAST.CDS.1624 or Psychrobacter_glaciei_S31_bc26__testmultiplegenomes.RAST.CDS.1390

5. benzoate 1,2-dioxygenase, EC 1.14.12.10
   benzoate + H+ + NADH + O2 -> cis-1,2-dihydroxycyclohexa-3,5-diene-1-carboxylate + NAD+  (cytosol)
   Genes: Psychrobacter_glaciei_S31_bc26__testmultiplegenomes.RAST.CDS.1384 or Psychrobacter_glaciei_S31_bc26__testmultiplegenomes.RAST.CDS.1383 or Psychrobacter_glaciei_S31_bc26__testmultiplegenomes.RAST.CDS.1385

6. 1,2-dihydrodihydroxybenzoate dehydrogenase, EC 1.3.1.25
   cis-1,2-dihydroxycyclohexa-3,5-diene-1-carboxylate + NAD+ -> Catechol + CO2 + H+ + NADH  (cytosol)
   Genes: Psychrobacter_glaciei_S31_bc26__testmultiplegenomes.RAST.CDS.1386

7. catechol 1,2-dioxygenase, EC 1.13.11.1
   Catechol + O2 -> cis,cis-Muconate + H+  (cytosol)
   Genes: Psychrobacter_glaciei_S31_bc26__testmultiplegenomes.RAST.CDS.1382

8. muconate cycloisomerase, EC 5.5.1.1
   cis,cis-Muconate + H+ <-> mucolactone  (cytosol)
   Genes: Psychrobacter_glaciei_S31_bc26__testmultiplegenomes.RAST.CDS.1380

9. Benzoate 1,2-dioxygenase, NADP
   benzoate + H+ + NADPH + O2 -> cis-1,2-dihydroxycyclohexa-3,5-diene-1-carboxylate + NADP+  (cytosol)
   Genes: Psychrobacter_glaciei_S31_bc26__testmultiplegenomes.RAST.CDS.1384 or Psychrobacter_glaciei_S31_bc26__testmultiplegenomes.RAST.CDS.1383

Genes: Psychrobacter_glaciei_S31_bc26__testmultiplegenomes.RAST.CDS.1381, Psychrobacter_glaciei_S31_bc26__testmultiplegenomes.RAST.CDS.805, Psychrobacter_glaciei_S31_bc26__testmultiplegenomes.RAST.CDS.804, Psychrobacter_glaciei_S31_bc26__testmultiplegenomes.RAST.CDS.1388, Psychrobacter_glaciei_S31_bc26__testmultiplegenomes.RAST.CDS.1389, Psychrobacter_glaciei_S31_bc26__testmultiplegenomes.RAST.CDS.1624, Psychrobacter_glaciei_S31_bc26__testmultiplegenomes.RAST.CDS.1390, Psychrobacter_glaciei_S31_bc26__testmultiplegenomes.RAST.CDS.1384, Psychrobacter_glaciei_S31_bc26__testmultiplegenomes.RAST.CDS.1383, Psychrobacter_glaciei_S31_bc26__testmultiplegenomes.RAST.CDS.1385, Psychrobacter_glaciei_S31_bc26__testmultiplegenomes.RAST.CDS.1386, Psychrobacter_glaciei_S31_bc26__testmultiplegenomes.RAST.CDS.1382, Psychrobacter_glaciei_S31_bc26__testmultiplegenomes.RAST.CDS.1380, Psychrobacter_glaciei_S31_bc26__testmultiplegenomes.RAST.CDS.1391, Psychrobacter_glaciei_S31_bc26__testmultiplegenomes.RAST.CDS.1706

Subsystem: Benzoate degradation